Exchange and demand reactions in Frankia discariae BCU110501
Subsystem of EMBL GEMs Frankia discariae BCU110501, a genome-scale metabolic model of Frankia discariae BCU110501. It holds 150 reactions.

Boundary reactions, extracellular space, both ways: D-Glucose; H2O; H+; 2-Phosphoglycolate; 3,4-Dihydroxybenzoate; L-Leucine; 3 Hydroxyphenylacetic acid; 3-Methylbutanoic acid; L-alanine-D-glutamate-meso-2,6-diaminoheptanedioate; 4-Hydroxybenzaldehyde; 4-Hydroxybenzoate; Chloride; 5-Methylthio-D-ribose; L Arabinitol; Acetaldehyde; Acetate; Choline; Phosphate; Acetyl-cystine-bimane; Adenosine; Ammonium; Acetamide; L-Glutamine; L-Threonine; L-Arginine; Maltose; Amylose (n=300 repeat units, alpha-1,4-glc); N-Acetyl-D-glucosamine(anhydrous)N-Acetylmuramic acid; D Arabinose; Fe3+; Arbutin; L-Lysine; Ornithine; Potassium; L-Proline; Cellobiose; Methanol; Alpha Methyl D glucoside; Beta Methylglucoside; Bimane; R R 2 3 Butanediol; Butanol; Butanesulfonate; Butanesulfonate; Butyrate (n-C4:0); Benzoate; Calcium; 1,5-Diaminopentane; Citrate; Magnesium; Mn2+; Co2+; Zinc; Succinate; Formate; Oxalate; CO2; Cu2+; Cu+; O2; Decanoate (n-C10:0); 2-Dehydro-3-deoxy-D-gluconate; D-Serine; D-Galacturonate; Ethanolamine; Ethanesulfonate; Ethanesulfonate; Ethanol; H2; Fe2+; Enterochelin; Fe-enterobactin; D-Fructuronate; D-Glucose 1-phosphate; D-Galactose; L-Galactonate; Reduced glutathione; D Gluconate; D-Glucuronate; Beta-1,3/1,4-glucan (Barley, n=6, Glc beta1->3,4 Glc); Beta-1,3/1,4-glucan (Barley, n=4, Glc beta1->3,4 Glc); Glycerol 3-phosphate; Glycine betaine; Glycogen (n=1500 repeat units) (glc alpha 1,4/6 glc); Glycerol; Oxidized glutathione; Hydrogen peroxide; Guanine; Hydrogen sulfide; 3-hydroxycinnamic acid; Protoheme; Hexanesulfonate; 4-Hydroxyphenylacetate; 3-(3-hydroxy-phenyl)propionate; Hydroquinone; Hypoxanthine; Hexanoate (n-C6:0); Taurine; Isobutyrate; L-Idonate; L-Isoleucine; Isethionic acid; Isethionate; Lactose; L-Lactate; Laminaribiose; Laminarin (n=30 repeat units, beta -1,3 glc); Maltoheptaose; D-Mannose 6-phosphate; Undecaprenyl-diphospho-N-acetylmuramoyl-(N-acetylglucosamine)-L-ala-D-glu-meso-2,6-diaminopimeloyl-D-ala-D-ala; Methanesulfonate; Nitrite; Nitrate; Nitric oxide; Undecaprenyl diphosphate galactose-rhamnose-mannose-abequose-acetyl; Octanoate (n-C8:0); Phenylacetaldehyde; Phenylacetic acid; Phthiocerol dimycocerosate A (Mtb); Propionate (n-C3:0); 1-Propanol; Pyruvate; Sulfate; L-Valine; Spermidine; Urea; D-Ribose; L-Rhamnose; Salmochelin-S4; D-Sorbitol; Sulfite; Sulfur; Sulfoacetate; Sulfoacetate; L-tartrate; Trimethylamine; Trimethylamine N-oxide; Trehalose; Thiosulfate; Tetradecenoate (n-C14:1); Xanthine; Xanthosine; Xylan (4 backbone units, 1 glcur side chain); Xylotriose; D-Xylose; Xylobiose.
Boundary reactions, cytosol, leaves the system: P-Cresol; 5'-deoxyribose; Lipoate (protein bound); Siroheme.